Pathway: Bacterial secretion system - Cycloclasticus sp. P1
KEGG pathway cyq03070
Organism: Cycloclasticus sp. P1 (Prokaryotes > Bacteria > other Gammaproteobacteria > Cycloclasticus)
The steps and any description are KEGG's general ones. This genome's genes are matched to them by orthology.
Class: Environmental Information Processing > Membrane transport

[Genes]
  Q91_0177: Outer membrane protein, tolC-like protein [K12340]
  secD (Q91_1265): Preprotein translocase subunit SecD [K03072]
  Q91_1264: Preprotein translocase subunit SecF [K03074]
  secE (Q91_1728): Protein translocase subunit secE/sec61 gamma [K03073]
  Q91_1446: hypothetical protein [K03075]
  secY (Q91_1695): Preprotein translocase subunit secY [K03076]
  yajC (Q91_1266): Preprotein translocase subunit YajC [K03210]
  Q91_2253: Protein translocase subunit yidC [K03217]
  Q91_0375: Preprotein translocase, SecA subunit [K03070; EC 7.4.2.8]
  Q91_1808: cell division transporter substrate-binding protein FtsY [K03110]
  secB (Q91_0033): preprotein translocase subunit SecB [K03071]
  Q91_0850: GTP-binding export factor binds to signal sequence, GTP and RNA [K03106; EC 3.6.5.4]
  Q91_2124: Sec-independent protein translocase protein tatA/E [K03116]
  Q91_0602: Twin arginine-targeting protein translocase TatB [K03117]
  Q91_2125: Sec-independent protein translocase, TatC subunit [K03118]
